MapMan bin: Protein translocation > mitochondrion > outer mitochondrion membrane TOM translocation system
Species: Eucalyptus grandis
Database: MapMan bin assignment (PLAZA 5.0)
Identifier: 23.2.1
Parent bin: Protein translocation > mitochondrion
Child terms with annotated genes: Protein translocation > mitochondrion > outer mitochondrion membrane TOM translocation system > component Tom5 (1); Protein translocation > mitochondrion > outer mitochondrion membrane TOM translocation system > component Tom7 (1); Protein translocation > mitochondrion > outer mitochondrion membrane TOM translocation system > component Tom22 (1); Protein translocation > mitochondrion > outer mitochondrion membrane TOM translocation system > component Tom20 (1); Protein translocation > mitochondrion > outer mitochondrion membrane TOM translocation system > component Tom40 (1); Protein translocation > mitochondrion > outer mitochondrion membrane TOM translocation system > component OM64 (1)

Protein translocation > mitochondrion > outer mitochondrion membrane TOM translocation system > component Tom5 (1):
Eucgr.K02532

Protein translocation > mitochondrion > outer mitochondrion membrane TOM translocation system > component Tom7 (1):
Eucgr.H00014

Protein translocation > mitochondrion > outer mitochondrion membrane TOM translocation system > component Tom22 (1):
- LOC104425231 (mitochondrial import receptor subunit TOM9-2)

Protein translocation > mitochondrion > outer mitochondrion membrane TOM translocation system > component Tom20 (1):
- LOC104419139 (mitochondrial import receptor subunit TOM20)

Protein translocation > mitochondrion > outer mitochondrion membrane TOM translocation system > component Tom40 (1):
- LOC104421198 (mitochondrial import receptor subunit TOM40-1)

Protein translocation > mitochondrion > outer mitochondrion membrane TOM translocation system > component OM64 (1):
- LOC104419905 (outer envelope protein 64, mitochondrial)
